Organism: Solanum pennellii
Source: SpennelliiCyc enzyme list, placed on PMN pathways by enzyme name (computationally predicted pathway/genome database)

Reactions in order:
1. ATP + L-aspartate + ammonium => diphosphate + AMP + L-asparagine + H+ (EC 6.3.1.1)
   enzyme: asparagine synthetase, encoded by Sopen04g025060, Sopen05g007030, Sopen06g002150

Genes (3): Sopen04g025060, Sopen05g007030, Sopen06g002150

This is the pathway L-asparagine biosynthesis II

Identifier: ASPARAGINESYN-PWY
Synonyms: L-asparagine - L-aspartate pathway
Pathway class: L-asparagine Biosynthesis
Part of: superpathway of L-asparagine biosynthesis
Evidence in the reference record: experimental
